MapMan bin: Protein modification > phosphorylation > TKL protein kinase superfamily > RLCK-VIII receptor-like protein kinase families > receptor-like protein kinase (RLCK-VIII-sis)
Species: Schrenkiella parvula
Database: MapMan bin assignment (PLAZA 5.0)
Identifier: 18.4.1.38.2
Parent bin: Protein modification > phosphorylation > TKL protein kinase superfamily > RLCK-VIII receptor-like protein kinase families

Genes assigned to this bin (1):
- Sp4g11060
